Erythritol degradation in Aurantiacibacter xanthus

Class: Carbohydrate metabolism. Proteins placed by automatic annotation (unreviewed entries).

Member: L-erythrulose-1-phosphate isomerase (EC 5.3.1.33). Genes: tpiA (D2V17_04170, A0A3A1PA65)
  L-erythrulose 1-phosphate = D-erythrulose 4-phosphate [RHEA:49588]
